Lipoprotein biosynthesis (N-acyl transfer) in Borrelia crocidurae DOU

Class: Protein modification. Proteins placed by automatic annotation (unreviewed entries).

Member: apolipoprotein N-acyltransferase (EC 2.3.1.269). Genes: lnt (BCD_0238, W5SGQ9)
  N-terminal S-1,2-diacyl-sn-glyceryl-L-cysteinyl-[lipoprotein] + a glycerophospholipid = N-acyl-S-1,2-diacyl-sn-glyceryl-L-cysteinyl-[lipoprotein] + a 2-acyl-sn-glycero-3-phospholipid + H(+) [RHEA:48228]
